Protoporphyrin-IX biosynthesis in Maribrevibacterium harenarium

Class: Porphyrin-containing compound metabolism. Proteins placed by automatic annotation (unreviewed entries).

Sub-pathway: 5-aminolevulinate from L-glutamyl-tRNA(Glu)
Step 1 of 2: glutamyl-tRNA reductase (EC 1.2.1.70). Genes: hemA (FJM67_03865, A0A501X2Q3)
  (S)-4-amino-5-oxopentanoate + tRNA(Glu) + NADP(+) = L-glutamyl-tRNA(Glu) + NADPH + H(+) [RHEA:12344]
Step 2 of 2: glutamate-1-semialdehyde 2,1-aminomutase (EC 5.4.3.8). Genes: hemL (FJM67_14615, A0A501WF34)
  (S)-4-amino-5-oxopentanoate = 5-aminolevulinate [RHEA:14265]

Sub-pathway: coproporphyrinogen-III from 5-aminolevulinate
Step 1 of 4: porphobilinogen synthase (EC 4.2.1.24). Genes: hemB (FJM67_16745, A0A501WCU9)
  2 5-aminolevulinate = porphobilinogen + 2 H2O + H(+) [RHEA:24064]
Step 2 of 4: hydroxymethylbilane synthase (EC 2.5.1.61). Genes: hemC (FJM67_03910, A0A501X2R4)
  4 porphobilinogen + H2O = hydroxymethylbilane + 4 NH4(+) [RHEA:13185]
Step 3 of 4: uroporphyrinogen-III synthase (EC 4.2.1.75). Genes: FJM67_03905 (A0A501X2R5)
  hydroxymethylbilane = uroporphyrinogen III + H2O [RHEA:18965]
Step 4 of 4: uroporphyrinogen decarboxylase (EC 4.1.1.37). Genes: hemE (FJM67_10740, A0A501WWR4)
  uroporphyrinogen III + 4 H(+) = coproporphyrinogen III + 4 CO2 [RHEA:19865]

Sub-pathway: protoporphyrinogen-IX from coproporphyrinogen-III (AdoMet route)
Step 1 of 1: coproporphyrinogen dehydrogenase (EC 1.3.98.3). Genes: hemN (FJM67_00420, A0A501X4S3)
  coproporphyrinogen III + 2 S-adenosyl-L-methionine = protoporphyrinogen IX + 2 5'-deoxyadenosine + 2 L-methionine + 2 CO2 [RHEA:15425]

Sub-pathway: protoporphyrinogen-IX from coproporphyrinogen-III (O2 route)
Step 1 of 1: coproporphyrinogen oxidase (EC 1.3.3.3). Genes: hemF (FJM67_01610, A0A501X430)
  coproporphyrinogen III + O2 + 2 H(+) = protoporphyrinogen IX + 2 CO2 + 2 H2O [RHEA:18257]

Sub-pathway: protoporphyrin-IX from protoporphyrinogen-IX
Step 1 of 1. Genes: hemJ (FJM67_14610, A0A501WK46)
  protoporphyrinogen IX + 3 A = protoporphyrin IX + 3 AH2 [RHEA:62000]
